Organism: Romboutsia lituseburensis DSM 797. Proteins placed by automatic annotation (unreviewed entries).

Sub-pathway: (S)-tetrahydrodipicolinate from L-aspartate
Step 1 of 4: aspartate kinase (EC 2.7.2.4). Genes: SAMN04515677_102488 (A0A1G9LCE4)
  L-aspartate + ATP = 4-phospho-L-aspartate + ADP [RHEA:23776]
Step 2 of 4: aspartate-semialdehyde dehydrogenase (EC 1.2.1.11). Genes: asd (SAMN04515677_107109, A0A1G9RRH6)
  L-aspartate 4-semialdehyde + phosphate + NADP(+) = 4-phospho-L-aspartate + NADPH + H(+) [RHEA:24284]
Step 3 of 4: 4-hydroxy-tetrahydrodipicolinate synthase (EC 4.3.3.7). Genes: dapA (SAMN04515677_107108, A0A1G9RR94)
  L-aspartate 4-semialdehyde + pyruvate = (2S,4S)-4-hydroxy-2,3,4,5-tetrahydrodipicolinate + H2O + H(+) [RHEA:34171]
Step 4 of 4: 4-hydroxy-tetrahydrodipicolinate reductase (EC 1.17.1.8). Genes: dapB (SAMN04515677_107107, A0A1G9RRI4)
  (S)-2,3,4,5-tetrahydrodipicolinate + NAD(+) + H2O = (2S,4S)-4-hydroxy-2,3,4,5-tetrahydrodipicolinate + NADH + H(+) [RHEA:35323]
  (S)-2,3,4,5-tetrahydrodipicolinate + NADP(+) + H2O = (2S,4S)-4-hydroxy-2,3,4,5-tetrahydrodipicolinate + NADPH + H(+) [RHEA:35331]

Sub-pathway: LL-2,6-diaminopimelate from (S)-tetrahydrodipicolinate (acetylase route)
Step 1 of 3: tetrahydrodipicolinate N-acetyltransferase (EC 2.3.1.89). Genes: dapH (SAMN04515677_107106, A0A1G9RRR9)
  (S)-2,3,4,5-tetrahydrodipicolinate + acetyl-CoA + H2O = L-2-acetamido-6-oxoheptanedioate + CoA [RHEA:13085]

Sub-pathway: DL-2,6-diaminopimelate from LL-2,6-diaminopimelate
Step 1 of 1: diaminopimelate epimerase (EC 5.1.1.7). Genes: dapF (SAMN04515677_105143, A0A1G9QCU4)
  (2S,6S)-2,6-diaminopimelate = meso-2,6-diaminopimelate [RHEA:15393]

Sub-pathway: L-lysine from DL-2,6-diaminopimelate
Step 1 of 1: diaminopimelate decarboxylase (EC 4.1.1.20). Genes: lysA (SAMN04515677_10211, A0A1G9K4W5)
  meso-2,6-diaminopimelate + H(+) = L-lysine + CO2 [RHEA:15101]

Pathway: L-lysine biosynthesis via DAP pathway (amino-acid biosynthesis) in Romboutsia lituseburensis DSM 797.
